One subsystem of Oleispira_sp__MAG_01__testmultiplegenomes_RAST_fbamodel_SEED_model (TheMEMOLab/SalmonMicrobialGenomeAtlas_SMGA), a genome-scale metabolic model of Oleispira sp.: 10 reactions and 10 genes.
The model file names no subsystems; reactions are grouped by the subsystem or pathway that their identifiers have in BiGG, VMH, KEGG or MetaCyc, so a group may be only a fragment of its pathway.

1. acetyl CoA 3 methyl 2 oxobutanoate C acetyltransferase thioester hydrolysing carboxymethyl forming, EC 2.3.3.13, 4.1.3.12
   H2O + Acetyl-CoA + 3-Methyl-2-oxobutanoate => CoA + H+ + 2-Isopropylmalate  (cytosol_0)
   Genes: Oleispira_sp._MAG_01__testmultiplegenomes.RAST.CDS.3256 or Oleispira_sp._MAG_01__testmultiplegenomes.RAST.CDS.67

2. 2-Isopropylmalate hydro-lyase, EC 4.2.1.33
   2-Isopropylmalate <=> H2O + 2-Isopropylmaleate  (cytosol_0)
   Genes: Oleispira_sp._MAG_01__testmultiplegenomes.RAST.CDS.2086 or (Oleispira_sp._MAG_01__testmultiplegenomes.RAST.CDS.2086 and Oleispira_sp._MAG_01__testmultiplegenomes.RAST.CDS.2085) or Oleispira_sp._MAG_01__testmultiplegenomes.RAST.CDS.2085

3. 3-Isopropylmalate hydro-lyase, EC 4.2.1.33
   3-Isopropylmalate <=> H2O + 2-Isopropylmaleate  (cytosol_0)
   Genes: Oleispira_sp._MAG_01__testmultiplegenomes.RAST.CDS.2086 or (Oleispira_sp._MAG_01__testmultiplegenomes.RAST.CDS.2086 and Oleispira_sp._MAG_01__testmultiplegenomes.RAST.CDS.2085) or Oleispira_sp._MAG_01__testmultiplegenomes.RAST.CDS.2085

4. 2 3 Dihydroxy 3 methylpentanoate NADP plus oxidoreductase isomerizing, EC 1.1.1.86
   NADP + 2,3-Dihydroxy-3-methylvalerate <=> NADPH + H+ + (R)-3-Hydroxy-3-methyl-2-oxopentanoate  (cytosol_0)
   Genes: Oleispira_sp._MAG_01__testmultiplegenomes.RAST.CDS.1200 or Oleispira_sp._MAG_01__testmultiplegenomes.RAST.CDS.523

5. 3-Isopropylmalate:NAD+ oxidoreductase, EC 1.1.1.85
   NAD + 3-Isopropylmalate <=> NADH + H+ + 2-isopropyl-3-oxosuccinate  (cytosol_0)
   Genes: Oleispira_sp._MAG_01__testmultiplegenomes.RAST.CDS.2087

6. 2-Oxo-4-methyl-3-carboxypentanoate decarboxylation
   H+ + 2-isopropyl-3-oxosuccinate => CO2 + 4MOP  (cytosol_0)
   Genes: unknown gene

7. 2 3 Dihydroxy 3 methylpentanoate hydro lyase, EC 4.2.1.9
   2,3-Dihydroxy-3-methylvalerate => H2O + 3MOP  (cytosol_0)
   Genes: Oleispira_sp._MAG_01__testmultiplegenomes.RAST.CDS.393

8. 2R 3S 3 methylmalate NAD plus oxidoreductase, EC 1.1.1.85
   NADH + CO2 + 2-Oxobutyrate <=> NAD + D-erythro-3-Methylmalate  (cytosol_0)
   Genes: Oleispira_sp._MAG_01__testmultiplegenomes.RAST.CDS.2087

9. 2 3 Dihydroxy 3 methylbutanoate NADP plus oxidoreductase isomerizing, EC 1.1.1.86
   NADP + 2,3-Dihydroxy-isovalerate <=> NADPH + H+ + 2-Oxo-3-hydroxyisovalerate  (cytosol_0)
   Genes: Oleispira_sp._MAG_01__testmultiplegenomes.RAST.CDS.1200 or Oleispira_sp._MAG_01__testmultiplegenomes.RAST.CDS.523

10. pyruvate 2 oxobutanoate acetaldehydetransferase decarboxylating, EC 2.2.1.6
   Pyruvate + H+ + 2-Oxobutyrate => CO2 + 2-Aceto-2-hydroxybutanoate  (cytosol_0)
   Genes: Oleispira_sp._MAG_01__testmultiplegenomes.RAST.CDS.775 or Oleispira_sp._MAG_01__testmultiplegenomes.RAST.CDS.776

Subsystem: Valine, leucine and isoleucine biosynthesis